EMBL GEMs Streptomyces jeddahensis G25 2015: Transport
Organism: Streptomyces jeddahensis G25 2015
115 reactions and 146 genes.
The model file names no subsystems; reactions are grouped by the subsystem or pathway that their identifiers have in BiGG, VMH, KEGG or MetaCyc, so a group may be only a fragment of its pathway.

- H+ [extracellular space] + 2 Hydroxymethyl phenol [extracellular space] ⇌ H+ [cytosol] + 2 Hydroxymethyl phenol [cytosol]. 2  hydroxymethyl phenol transport inout via proton symport, no gene assigned.
- H+ [extracellular space] + 2-Phosphoglycolate [extracellular space] ⇌ 2-Phosphoglycolate [cytosol] + H+ [cytosol]. 2 Phosphoglycolate transport inout via proton symport, no gene assigned.
- 3'-AMP [extracellular space] + H+ [extracellular space] ⇌ H+ [cytosol] + 3'-AMP [cytosol]. 3  AMP transport inout via proton symport, no gene assigned.
- 3'-cmp [extracellular space] + H+ [extracellular space] ⇌ H+ [cytosol] + 3'-cmp [cytosol]. 3  CMP transport in via proton symport, no gene assigned.
- 3'-GMP [extracellular space] + H+ [extracellular space] ⇌ H+ [cytosol] + 3'-GMP [cytosol]. Guanosine 3  phsophate transport inout via proton symport, no gene assigned.
- 3'-UMP [extracellular space] + H+ [extracellular space] ⇌ H+ [cytosol] + 3'-UMP [cytosol]. 3  UMP transport in via proton symport, no gene assigned.
- L Arabinitol [extracellular space] ⇌ L Arabinitol [cytosol]. L arabinitol transport via passive diffusion, no gene assigned.
- Phosphoenolpyruvate [cytosol] + N-Acetyl-D-glucosamine [extracellular space] → N-Acetyl-D-glucosamine 6-phosphate [cytosol] + Pyruvate [cytosol]. N-Acetyl-D-glucosamine transport via PEP:Pyr PTS, encoded by WP_067273779.1 and WP_067283780.1 and WP_067284065.1.
- Acetyl-cystine-bimane [cytosol] ⇌ Acetyl-cystine-bimane [extracellular space]. ACYSBMNt, no gene assigned.
- Adenosine [extracellular space] + H+ [extracellular space] → Adenosine [cytosol] + H+ [cytosol]. Adenosine transport in via proton symport, encoded by WP_067285477.1.
- ATP [cytosol] + H2O [cytosol] + L-Arabinose [extracellular space] → ADP [cytosol] + L-Arabinose [cytosol] + H+ [cytosol] + Phosphate [cytosol]. L-arabinose transport via ABC system (EC 3.6.3.17), encoded by WP_067279570.1 or (WP_067276315.1 and WP_067279904.1 and WP_067283996.1).
- L-Arabinose [extracellular space] + H+ [extracellular space] ⇌ L-Arabinose [cytosol] + H+ [cytosol]. L-arabinose transport via proton symport, encoded by WP_078067139.1.
- Phosphoenolpyruvate [cytosol] + Arbutin [extracellular space] → Arbutin 6-phosphate [cytosol] + Pyruvate [cytosol]. Arbutin transport via PEPPyr PTS, encoded by WP_067283779.1 and WP_067283780.1 and WP_067284065.1.
- L-Asparagine [extracellular space] + H+ [extracellular space] ⇌ L-Asparagine [cytosol] + H+ [cytosol]. L asparagine reversible transport via proton symport, encoded by WP_067278639.1.
- Beta-Alanine [extracellular space] + H+ [extracellular space] → Beta-Alanine [cytosol] + H+ [cytosol]. Beta Alanine transport in via proton symport, encoded by WP_067282670.1 or WP_078067661.1.
- Bimane [cytosol] ⇌ Bimane [extracellular space]. BMNt, no gene assigned.
- R R 2 3 Butanediol [cytosol] ⇌ R R 2 3 Butanediol [extracellular space]. R R  butanediol transport, no gene assigned.
- ATP [cytosol] + H2O [cytosol] + Butanesulfonate [extracellular space] → ADP [cytosol] + H+ [cytosol] + Phosphate [cytosol] + Butanesulfonate [cytosol]. Butanesulfonate transport via ABC system, encoded by WP_067271774.1 and WP_067280122.1 and WP_067280123.1.
- Calcium [cytosol] + H+ [extracellular space] ⇌ H+ [cytosol] + Calcium [extracellular space]. Calcium transport inout via proton antiporter, encoded by WP_067271624.1.
- ATP [cytosol] + Cadmium [cytosol] + H2O [cytosol] → ADP [cytosol] + H+ [cytosol] + Phosphate [cytosol] + Cadmium [extracellular space]. Cadmium transport out via ABC system (EC 3.6.3.46), encoded by WP_067279375.1.
- ATP [cytosol] + H2O [cytosol] + Choline [extracellular space] → ADP [cytosol] + Choline [cytosol] + H+ [cytosol] + Phosphate [cytosol]. Choline transport via ABC system, encoded by WP_067277155.1 and WP_067277158.1 and WP_067277161.1 and WP_067277164.1.
- ATP [cytosol] + H2O [cytosol] + Choline sulfate [extracellular space] → ADP [cytosol] + H+ [cytosol] + Phosphate [cytosol] + Choline sulfate [cytosol]. Choline sulfate transport in via ABC system, no gene assigned.
- Co2+ [cytosol] ⇌ Co2+ [extracellular space]. Cobalt (Co+2) transport via diffusion (extracellular to cytoplasm), encoded by WP_067271430.1.
- Cytosine [extracellular space] + H+ [extracellular space] → Cytosine [cytosol] + H+ [cytosol]. Cytosine transport in via proton symport, encoded by WP_067285477.1.
- H+ [extracellular space] + Diacetyl [cytosol] → H+ [cytosol] + Diacetyl [extracellular space]. Diacetyl transport out via proton antiport, no gene assigned.
- Dihydroxyacetone [extracellular space] ⇌ Dihydroxyacetone [cytosol]. Dihydroxyacetone transport via facilitated diffusion, no gene assigned.
- ATP [cytosol] + H2O [cytosol] + Ethanesulfonate [extracellular space] → ADP [cytosol] + H+ [cytosol] + Phosphate [cytosol] + Ethanesulfonate [cytosol]. Ethanesulfonate transport via ABC system, encoded by WP_067271774.1 and WP_067280122.1 and WP_067280123.1.
- ATP [cytosol] + H2O [cytosol] + Fe2+ [extracellular space] → ADP [cytosol] + Fe2+ [cytosol] + H+ [cytosol] + Phosphate [cytosol]. Iron (II) transport via ABC system, encoded by WP_067272072.1 or (WP_067271244.1 and WP_067284696.1) or (WP_067285237.1 and WP_067285239.1 and WP_078067770.1).
- ATP [cytosol] + H2O [cytosol] + Fe3+ [extracellular space] → ADP [cytosol] + Fe3+ [cytosol] + H+ [cytosol] + Phosphate [cytosol]. Iron (III) transport via ABC system (EC 3.6.3.30), encoded by WP_067271244.1 and WP_067284696.1.
- Fe3+ [extracellular space] → Fe3+ [cytosol]. Ferric iron uptake, plasma membrane, encoded by WP_067277014.1 or (WP_067283107.1 and WP_078067534.1 and WP_078067535.1).
- ATP [cytosol] + H2O [cytosol] + 2 Citrate [extracellular space] + Fe3+ [extracellular space] → ADP [cytosol] + 2 Citrate [cytosol] + Fe3+ [cytosol] + H+ [cytosol] + Phosphate [cytosol]. Iron  III  dicitrate transport via ABC system, encoded by WP_067282584.1 and WP_067282586.1 and WP_067282588.1.
- Phosphoenolpyruvate [cytosol] + D-Fructose [extracellular space] → D-Fructose 1-phosphate [cytosol] + Pyruvate [cytosol]. D-fructose transport via PEP:Pyr PTS, encoded by WP_067275951.1 or (WP_067275951.1 and WP_067283780.1) or (WP_067275951.1 and WP_067283780.1 and WP_067284065.1).
- D-Fructose [periplasm] + H+ [periplasm] → D-Fructose [cytosol] + H+ [cytosol]. D-fructose transport in via proton symport (periplasm), encoded by WP_067274550.1.
- Fumarate [extracellular space] + H+ [extracellular space] ⇌ Fumarate [cytosol] + H+ [cytosol]. Fumarate reversible transport via symport, encoded by WP_067278029.1 or WP_067284233.1.
- D-Galactonate [extracellular space] + H+ [extracellular space] ⇌ D-Galactonate [cytosol] + H+ [cytosol]. D-galactonate transport via proton symport, reversible, encoded by WP_067278783.1.
- D-Galactose [extracellular space] + H+ [extracellular space] → D-Galactose [cytosol] + H+ [cytosol]. D galactose transport in via proton symport, encoded by WP_078066918.1 or WP_078067139.1.
- Phosphoenolpyruvate [cytosol] + Galactitol [extracellular space] → Galactitol 1-phosphate [cytosol] + Pyruvate [cytosol]. Galactitol transport via PEP:Pyr PTS, no gene assigned.
- D-Galacturonate [extracellular space] + H+ [extracellular space] ⇌ D-Galacturonate [cytosol] + H+ [cytosol]. D-galacturonate transport via proton symport, reversible, encoded by WP_067278783.1.
- Phosphoenolpyruvate [cytosol] + D-Glucosamine [extracellular space] → D-Glucosamine 6-phosphate [cytosol] + Pyruvate [cytosol]. D-glucosamine transport via PEP:Pyr PTS, encoded by WP_067283779.1 and WP_067283780.1 and WP_067284065.1.
- ATP [cytosol] + H2O [cytosol] + D-Glucose [extracellular space] → ADP [cytosol] + D-Glucose [cytosol] + H+ [cytosol] + Phosphate [cytosol]. D-glucose transport via ABC system (EC 3.6.3.17), encoded by WP_067270571.1 and WP_067271851.1 and WP_067277740.1.
- H+ [extracellular space] + D Gluconate [extracellular space] → H+ [cytosol] + D Gluconate [cytosol]. D gluconate transport via proton symport, encoded by WP_067276751.1.
- D-Gluconate [extracellular space] + H+ [extracellular space] ⇌ D-Gluconate [cytosol] + H+ [cytosol]. D-gluconate transport via proton symport, reversible, encoded by WP_067276751.1.
- Phosphoenolpyruvate [cytosol] + D-Glucose [extracellular space] → D-Glucose 6-phosphate [cytosol] + Pyruvate [cytosol]. D-glucose transport via PEP:Pyr PTS, encoded by WP_067283779.1 or (WP_067273782.1 and WP_067283779.1).
- D-Glucuronate [extracellular space] + H+ [extracellular space] ⇌ D-Glucuronate [cytosol] + H+ [cytosol]. D-glucuronate transport via proton symport, reversible, encoded by WP_067278783.1.
- ATP [cytosol] + H2O [cytosol] + L-Glutamine [extracellular space] → ADP [cytosol] + L-Glutamine [cytosol] + H+ [cytosol] + Phosphate [cytosol]. L-glutamine transport via ABC system (EC 3.6.3.21), encoded by (WP_067272433.1 and WP_067277697.1 and WP_067277700.1) or (WP_067274773.1 and WP_067282596.1 and WP_067282598.1 and WP_067282600.1).
- ATP [cytosol] + H2O [cytosol] + L-Glutamate [extracellular space] → ADP [cytosol] + L-Glutamate [cytosol] + H+ [cytosol] + Phosphate [cytosol]. L-glutamate transport via ABC system (EC 3.6.3.21), encoded by WP_067278288.1 and WP_067278290.1.
- ATP [cytosol] + H2O [cytosol] + Beta-1,3/1,4-glucan (Barley, n=6, Glc beta1->3,4 Glc) [extracellular space] → ADP [cytosol] + H+ [cytosol] + Phosphate [cytosol] + Beta-1,3/1,4-glucan (Barley, n=6, Glc beta1->3,4 Glc) [cytosol]. Glucan transport via ATP transporter, no gene assigned.
- ATP [cytosol] + H2O [cytosol] + Beta-1,3/1,4-glucan (Barley, n=4, Glc beta1->3,4 Glc) [extracellular space] → ADP [cytosol] + H+ [cytosol] + Phosphate [cytosol] + Beta-1,3/1,4-glucan (Barley, n=4, Glc beta1->3,4 Glc) [cytosol]. Glucan transport via ATP transporter, no gene assigned.
- ATP [cytosol] + H2O [cytosol] + Glycine [periplasm] → ADP [cytosol] + Glycine [cytosol] + H+ [cytosol] + Phosphate [cytosol]. Glycine transport via ABC system, encoded by WP_067277538.1 and WP_067277539.1 and WP_067277542.1 and WP_067277813.1 and WP_078067214.1.
- ATP [cytosol] + H2O [cytosol] + Glycine betaine [extracellular space] → ADP [cytosol] + Glycine betaine [cytosol] + H+ [cytosol] + Phosphate [cytosol]. Glycine betaine transport via ABC system, encoded by (WP_067270435.1 and WP_067283238.1 and WP_078067543.1) or (WP_067278374.1 and WP_067283238.1 and WP_078067543.1) or (WP_067277155.1 and WP_067277158.1 and WP_067277161.1 and WP_067277164.1).
- Glycine betaine [extracellular space] + H+ [extracellular space] ⇌ Glycine betaine [cytosol] + H+ [cytosol]. Glycine betaine transport via proton symport, reversible, encoded by WP_067271816.1 or WP_067276400.1.
- ATP [cytosol] + H2O [cytosol] + Glycerol 3-phosphate [extracellular space] → ADP [cytosol] + Glycerol 3-phosphate [cytosol] + H+ [cytosol] + Phosphate [cytosol]. Sn-Glycerol 3-phosphate transport via ABC system (EC 3.6.3.20), encoded by (WP_067271210.1 and WP_067277625.1 and WP_067284962.1) or (WP_067270548.1 and WP_067272162.1 and WP_067273463.1 and WP_067277625.1) or (WP_067271208.1 and WP_067272479.1 and WP_067272482.1 and WP_067280467.1) or (WP_067271851.1 and WP_067272241.1 and WP_067276602.1 and WP_067280926.1).
- Glycerol [extracellular space] → Glycerol [cytosol]. Glycerol transport via uniport (facilitated diffusion), encoded by WP_067283165.1.
- H+ [periplasm] + Hexadecanoate (n-C16:0) [periplasm] → H+ [cytosol] + Hexadecanoate (n-C16:0) [cytosol]. Hexadecanoate transport via proton symport, encoded by WP_067281847.1.
- ATP [cytosol] + H2O [cytosol] + Hexanesulfonate [extracellular space] → ADP [cytosol] + H+ [cytosol] + Phosphate [cytosol] + Hexanesulfonate [cytosol]. Hexanesulfonate transport via ABC system, encoded by WP_067271774.1 and WP_067280122.1 and WP_067280123.1.
- H+ [extracellular space] + L-Histidine [extracellular space] ⇌ H+ [cytosol] + L-Histidine [cytosol]. L histidine reversible transport via proton symport, encoded by WP_067284133.1.
- H+ [extracellular space] + 4-Hydroxyphenylacetate [extracellular space] ⇌ H+ [cytosol] + 4-Hydroxyphenylacetate [cytosol]. Ydroxyphenylacetate transport in via proton symporter, encoded by WP_067276551.1.
- H+ [extracellular space] + Hydroquinone [extracellular space] ⇌ H+ [cytosol] + Hydroquinone [cytosol]. Hydroquinone transport inout via proton symport, no gene assigned.
- H+ [extracellular space] + L-Isoleucine [extracellular space] ⇌ H+ [cytosol] + L-Isoleucine [cytosol]. L isoleucine reversible transport via proton symport, encoded by WP_067279884.1 and WP_067279887.1.
- H+ [extracellular space] + Inosine [extracellular space] → H+ [cytosol] + Inosine [cytosol]. Inosine transport in via proton symport, encoded by WP_067285477.1.
- H+ [extracellular space] + Myo-Inositol [extracellular space] ⇌ H+ [cytosol] + Myo-Inositol [cytosol]. Inositol transport in via proton symport, encoded by WP_067280433.1.
- ATP [cytosol] + H2O [cytosol] + Isethionate [extracellular space] → ADP [cytosol] + H+ [cytosol] + Phosphate [cytosol] + Isethionate [cytosol]. Isethionate transport via ABC system, encoded by WP_067271774.1 and WP_067280122.1 and WP_067280123.1.
- ATP [cytosol] + H2O [cytosol] + Lactose [extracellular space] → ADP [cytosol] + H+ [cytosol] + Lactose [cytosol] + Phosphate [cytosol]. Lactose transport via ABC system (import), encoded by (WP_067276578.1 and WP_067276581.1 and WP_078067145.1) or (WP_067283996.1 and WP_067285611.1 and WP_067285617.1).
- ATP [cytosol] + H2O [cytosol] + L-Cysteate [extracellular space] → ADP [cytosol] + H+ [cytosol] + Phosphate [cytosol] + L-Cysteate [cytosol]. Cysteate transport via ABC system, encoded by WP_067271774.1 and WP_067280122.1 and WP_067280123.1.
- H+ [extracellular space] + L-Leucine [extracellular space] ⇌ H+ [cytosol] + L-Leucine [cytosol]. L leucine reversible transport via proton symport, encoded by WP_067279884.1 and WP_067279887.1.
- ATP [cytosol] + H2O [cytosol] + Laminaribiose [extracellular space] → ADP [cytosol] + H+ [cytosol] + Phosphate [cytosol] + Laminaribiose [cytosol]. Laminoribiose transport via ABC-transporter, no gene assigned.
- L-Lysine [cytosol] + H+ [extracellular space] → H+ [cytosol] + L-Lysine [extracellular space]. L lysine transport out via proton antiport reversible, encoded by WP_067278486.1.
- H+ [extracellular space] + L-Malate [extracellular space] ⇌ H+ [cytosol] + L-Malate [cytosol]. L malate reversible transport via proton symport, encoded by WP_067278029.1 or WP_067284233.1.
- ATP [cytosol] + H2O [cytosol] + Maltose [extracellular space] → ADP [cytosol] + H+ [cytosol] + Maltose [cytosol] + Phosphate [cytosol]. Maltose transport via ABC system (EC 3.6.3.19), encoded by (WP_067270571.1 and WP_067271851.1 and WP_067277740.1) or (WP_067271210.1 and WP_067284962.1 and WP_078066784.1) or (WP_067272479.1 and WP_067272482.1 and WP_067272485.1) or (WP_067277740.1 and WP_067283271.1 and WP_078067218.1) or (WP_067271208.1 and WP_067272479.1 and WP_067272482.1 and WP_067280467.1).
- ATP [cytosol] + H2O [cytosol] + Maltoheptaose [extracellular space] → ADP [cytosol] + H+ [cytosol] + Maltoheptaose [cytosol] + Phosphate [cytosol]. MALTHPabc, encoded by WP_067270571.1 and WP_067271851.1 and WP_067277740.1.
- ATP [cytosol] + H2O [cytosol] + L-Methionine [extracellular space] → ADP [cytosol] + H+ [cytosol] + L-Methionine [cytosol] + Phosphate [cytosol]. L-methionine transport via ABC system, encoded by (WP_067281376.1 and WP_067281377.1 and WP_067281380.1) or (WP_067281376.1 and WP_067281377.1 and WP_067281381.1).
- Magnesium [extracellular space] → Magnesium [cytosol]. Magnesium transport in/out via permease (no H+), encoded by WP_067271430.1 or WP_067282079.1.
- H+ [extracellular space] + Mn2+ [extracellular space] → H+ [cytosol] + Mn2+ [cytosol]. Manganese transport in via proton symport, encoded by WP_067276744.1.
- ATP [cytosol] + H2O [cytosol] + Methanesulfonate [extracellular space] → ADP [cytosol] + H+ [cytosol] + Methanesulfonate [cytosol] + Phosphate [cytosol]. Methanesulfonate transport via ABC system, encoded by WP_067271774.1 and WP_067280122.1 and WP_067280123.1.
- Sodium [cytosol] + 2 H+ [extracellular space] → 2 H+ [cytosol] + Sodium [extracellular space]. Sodium proton antiporter (H:NA is 2), encoded by WP_067282829.1.
- ATP [cytosol] + H2O [cytosol] + Nickel [extracellular space] → ADP [cytosol] + H+ [cytosol] + Nickel [cytosol] + Phosphate [cytosol]. Nickel transport via ABC system (EC 3.6.3.24), encoded by WP_067280168.1.
- Nitrite [cytosol] + Nitrate [extracellular space] → Nitrate [cytosol] + Nitrite [extracellular space]. Nitrate transport in via nitrite antiport, encoded by WP_078066848.1.
- H+ [periplasm] + Undecaprenyl diphosphate galactose-rhamnose-mannose-abequose-acetyl [cytosol] → H+ [cytosol] + Undecaprenyl diphosphate galactose-rhamnose-mannose-abequose-acetyl [periplasm]. O-antigen unit (O5) translocase, no gene assigned.
- Undecaprenyl diphosphate galactose-rhamnose-mannose-abequose-acetyl [periplasm] → Undecaprenyl diphosphate galactose-rhamnose-mannose-abequose-acetyl [extracellular space]. O-antigen unit (O5) translocase, no gene assigned.
- Phthiocerol dimycocerosate A (Mtb) [cytosol] → Phthiocerol dimycocerosate A (Mtb) [extracellular space]. Pdima translocase, no gene assigned.
- ATP [cytosol] + H2O [cytosol] + Phosphate [extracellular space] → ADP [cytosol] + H+ [cytosol] + 2 Phosphate [cytosol]. Phosphate transport via ABC system (EC 3.6.3.27), encoded by WP_067278133.1.
- ATP [cytosol] + H2O [cytosol] + L-Proline [extracellular space] → ADP [cytosol] + H+ [cytosol] + Phosphate [cytosol] + L-Proline [cytosol]. L-proline transport via ABC system, encoded by (WP_067270435.1 and WP_067283238.1 and WP_078067543.1) or (WP_067277155.1 and WP_067277158.1 and WP_067277161.1 and WP_067277164.1).
- ATP [cytosol] + H2O [cytosol] + Putrescine [extracellular space] → ADP [cytosol] + H+ [cytosol] + Phosphate [cytosol] + Putrescine [cytosol]. Putrescine transport via ABC system (EC 3.6.3.31), encoded by (WP_067274443.1 and WP_067274449.1 and WP_067277371.1 and WP_078067181.1) or (WP_067274449.1 and WP_067274452.1 and WP_067277439.1 and WP_078067181.1).
- N Ribosylnicotinamide C11H15N2O5 [extracellular space] → N Ribosylnicotinamide C11H15N2O5 [periplasm]. Nicotinamide riboside transport into periplasm, no gene assigned.
- N Ribosylnicotinamide C11H15N2O5 [periplasm] → N Ribosylnicotinamide C11H15N2O5 [cytosol]. Nicotinamide riboside transport, encoded by WP_067283865.1.
- Phosphoenolpyruvate [cytosol] + Salicin [extracellular space] → Pyruvate [cytosol] + Salicin 6-phosphate [cytosol]. Salicin transport via PEP:Pyr PTS, encoded by WP_067283779.1 and WP_067283780.1 and WP_067284065.1.
- ATP [cytosol] + H2O [cytosol] + L-Serine [periplasm] → ADP [cytosol] + H+ [cytosol] + Phosphate [cytosol] + L-Serine [cytosol]. L-serine transport via ABC system (periplasm), encoded by WP_067277538.1 and WP_067277539.1 and WP_067277542.1 and WP_067277813.1 and WP_078067214.1.
- H+ [extracellular space] + Shikimate [extracellular space] ⇌ H+ [cytosol] + Shikimate [cytosol]. SKMt2, encoded by WP_067272353.1.
- ATP [cytosol] + H2O [cytosol] + Spermidine [extracellular space] → ADP [cytosol] + H+ [cytosol] + Phosphate [cytosol] + Spermidine [cytosol]. Spermidine transport via ABC system (EC 3.6.3.31), encoded by (WP_067274443.1 and WP_067274449.1 and WP_067277371.1 and WP_078067181.1) or (WP_067274449.1 and WP_067274452.1 and WP_067277439.1 and WP_078067181.1).
- ATP [cytosol] + H2O [cytosol] + Sulfoacetate [extracellular space] → ADP [cytosol] + H+ [cytosol] + Phosphate [cytosol] + Sulfoacetate [cytosol]. Sulfoacetate transport via ABC system, encoded by WP_067271774.1 and WP_067280122.1 and WP_067280123.1.
- ATP [cytosol] + H2O [cytosol] + Sulfate [extracellular space] → ADP [cytosol] + H+ [cytosol] + Phosphate [cytosol] + Sulfate [cytosol]. Sulfate transport via ABC system (EC 3.6.3.25), encoded by WP_067284315.1.
- Succinate [cytosol] + L-tartrate [extracellular space] ⇌ L-tartrate [cytosol] + Succinate [extracellular space]. Tartrate/succinate antiporter, no gene assigned.
- ATP [cytosol] + H2O [cytosol] + Taurine [extracellular space] → ADP [cytosol] + H+ [cytosol] + Phosphate [cytosol] + Taurine [cytosol]. Taurine transport via ABC system (EC 3.6.3.36), encoded by WP_067271774.1 and WP_067280122.1 and WP_067280123.1.
- H+ [extracellular space] + L-Threonine [extracellular space] ⇌ H+ [cytosol] + L-Threonine [cytosol]. L threonine reversible transport via proton symport, encoded by WP_067282929.1.
- ATP [cytosol] + H2O [cytosol] + Trehalose [extracellular space] → ADP [cytosol] + H+ [cytosol] + Phosphate [cytosol] + Trehalose [cytosol]. Trehalose  transport via ABC system, encoded by WP_067270571.1 and WP_067271851.1 and WP_067277740.1.
- ATP [cytosol] + H2O [cytosol] + Thiosulfate [extracellular space] → ADP [cytosol] + H+ [cytosol] + Phosphate [cytosol] + Thiosulfate [cytosol]. Thiosulfate transport via ABC system (EC 3.6.3.25), encoded by WP_067284315.1.
- H+ [extracellular space] + Uracil [extracellular space] → H+ [cytosol] + Uracil [cytosol]. Uracil transport in via proton symport, encoded by WP_067274353.1 or WP_067284016.1 or WP_078067194.1.
- H+ [extracellular space] + Urate [extracellular space] ⇌ H+ [cytosol] + Urate [cytosol]. Urate permease, encoded by WP_067284208.1.
- H+ [extracellular space] + L-Valine [extracellular space] ⇌ H+ [cytosol] + L-Valine [cytosol]. L valine reversible transport via proton symport, encoded by WP_067279884.1 and WP_067279887.1.
- H+ [extracellular space] + Xanthine [extracellular space] → H+ [cytosol] + Xanthine [cytosol]. Xanthine transport in via proton symport, encoded by WP_067284208.1.
- ATP [cytosol] + H2O [cytosol] + Xylotriose [extracellular space] → ADP [cytosol] + H+ [cytosol] + Phosphate [cytosol] + Xylotriose [cytosol]. Xylotriose ABC transport, no gene assigned.
- ATP [cytosol] + H2O [cytosol] + D-Xylose [extracellular space] → ADP [cytosol] + H+ [cytosol] + Phosphate [cytosol] + D-Xylose [cytosol]. D-xylose transport via ABC system, encoded by (WP_067270571.1 and WP_067271851.1 and WP_067277740.1) or (WP_067280158.1 and WP_067280359.1 and WP_067285219.1) or (WP_067284780.1 and WP_067284781.1 and WP_078067712.1).
- ATP [cytosol] + H2O [cytosol] + Xylan (4 backbone units, 1 glcur side chain) [extracellular space] → ADP [cytosol] + H+ [cytosol] + Phosphate [cytosol] + Xylan (4 backbone units, 1 glcur side chain) [cytosol]. Oligo-xylan ABC transport, no gene assigned.
- ATP [cytosol] + H2O [cytosol] + Xylobiose [extracellular space] → ADP [cytosol] + H+ [cytosol] + Phosphate [cytosol] + Xylobiose [cytosol]. Xylobiose ABC transport, no gene assigned.
- H+ [extracellular space] + D-Xylose [extracellular space] → H+ [cytosol] + D-Xylose [cytosol]. D-xylose transport in via proton symport, encoded by WP_078067139.1 or WP_078067292.1.
- Cadmium [cytosol] + H+ [extracellular space] + Potassium [extracellular space] → H+ [cytosol] + Potassium [cytosol] + Cadmium [extracellular space]. Cadminum transport out via antiport, encoded by WP_067280039.1.
- Potassium [cytosol] + Sodium [extracellular space] → Sodium [cytosol] + Potassium [extracellular space]. NAKtr, encoded by WP_067284002.1.
- ATP [cytosol] + H2O [cytosol] + Potassium [extracellular space] → ADP [cytosol] + H+ [cytosol] + Potassium [cytosol] + Phosphate [cytosol]. Potassium ABC transporter (EC 3.6.3.12), encoded by WP_067274962.1 and WP_067274965.1 and WP_067275205.1.
- Potassium [extracellular space] → Potassium [cytosol]. Potassium transport via uniport (facilitated diffusion), encoded by WP_078067102.1.
- Zinc [cytosol] + H+ [extracellular space] + Potassium [extracellular space] → H+ [cytosol] + Potassium [cytosol] + Zinc [extracellular space]. Zinc transport out via antiport, encoded by WP_067280039.1.
- ATP [cytosol] + H2O [cytosol] + Zinc [extracellular space] → ADP [cytosol] + H+ [cytosol] + Phosphate [cytosol] + Zinc [cytosol]. Zinc transport via ABC system (EC 3.6.3.5), encoded by WP_067280096.1 and WP_067285107.1 and WP_067285111.1.
- ATP [cytosol] + H2O [cytosol] + Cu2+ [extracellular space] → ADP [cytosol] + Cu2+ [cytosol] + H+ [cytosol] + Phosphate [cytosol]. Copper transport via ABC system (EC 3.6.3.4), encoded by WP_067284219.1.
- ATP [cytosol] + Cu2+ [cytosol] + H2O [cytosol] → ADP [cytosol] + H+ [cytosol] + Phosphate [cytosol] + Cu2+ [extracellular space]. Copper export via ATPase (EC 3.6.3.4), encoded by WP_067274063.1 or WP_067284219.1.
- ATP [cytosol] + H2O [cytosol] + D-Ribose [extracellular space] → ADP [cytosol] + H+ [cytosol] + Phosphate [cytosol] + D-Ribose [cytosol]. D-ribose transport via ABC system (EC 3.6.3.17), encoded by (WP_067270571.1 and WP_067271851.1 and WP_067277740.1) or (WP_067277278.1 and WP_067277280.1 and WP_067277283.1 and WP_067277284.1) or (WP_067280359.1 and WP_067280811.1 and WP_067280817.1 and WP_067285092.1).
- ATP [cytosol] + H2O [cytosol] + D-Ribose [cytosol] → ADP [cytosol] + H+ [cytosol] + Phosphate [cytosol] + D-Ribose [extracellular space]. D ribose transport out via ABC system, encoded by WP_067280359.1 and WP_067280811.1 and WP_067280817.1 and WP_067285092.1.